L-histidine biosynthesis in Neisseria musculi

Class: Amino-acid biosynthesis. Proteins placed by automatic annotation (unreviewed entries).

Sub-pathway: L-histidine from 5-phospho-alpha-D-ribose 1-diphosphate
Step 1 of 9: ATP phosphoribosyltransferase (EC 2.4.2.17). Genes: hisG (H7A79_1506, A0A7H1MFC8)
  1-(5-phospho-beta-D-ribosyl)-ATP + diphosphate = 5-phospho-alpha-D-ribose 1-diphosphate + ATP [RHEA:18473]
Step 2 of 9: phosphoribosyl-ATP diphosphatase (EC 3.6.1.31). Genes: hisE (H7A79_0440, A0A7H1M9P7)
  1-(5-phospho-beta-D-ribosyl)-ATP + H2O = 1-(5-phospho-beta-D-ribosyl)-5'-AMP + diphosphate + H(+) [RHEA:22828]
Step 3 of 9: phosphoribosyl-AMP cyclohydrolase (EC 3.5.4.19); phosphoribosyl-ATP diphosphatase (EC 3.6.1.31). Genes: hisI (H7A79_0439, A0A7H1ME02)
  1-(5-phospho-beta-D-ribosyl)-5'-AMP + H2O = 1-(5-phospho-beta-D-ribosyl)-5-[(5-phospho-beta-D-ribosylamino)methylideneamino]imidazole-4-carboxamide [RHEA:20049]
  1-(5-phospho-beta-D-ribosyl)-ATP + H2O = 1-(5-phospho-beta-D-ribosyl)-5'-AMP + diphosphate + H(+) [RHEA:22828]
Step 4 of 9: 1-(5-phosphoribosyl)-5-[(5-phosphoribosylamino)methylideneamino]imidazole-4-carboxamide isomerase (EC 5.3.1.16). Genes: hisA (H7A79_0285, A0A7H1MFB2)
  1-(5-phospho-beta-D-ribosyl)-5-[(5-phospho-beta-D-ribosylamino)methylideneamino]imidazole-4-carboxamide = 5-[(5-phospho-1-deoxy-D-ribulos-1-ylimino)methylamino]-1-(5-phospho-beta-D-ribosyl)imidazole-4-carboxamide [RHEA:15469]
Step 5 of 9: imidazole glycerol-phosphate synthase (EC 4.3.2.10). Genes: hisF (H7A79_0288, A0A7H1M8P5)
  5-[(5-phospho-1-deoxy-D-ribulos-1-ylimino)methylamino]-1-(5-phospho-beta-D-ribosyl)imidazole-4-carboxamide + L-glutamine = D-erythro-1-(imidazol-4-yl)glycerol 3-phosphate + 5-amino-1-(5-phospho-beta-D-ribosyl)imidazole-4-carboxamide + L-glutamate + H(+) [RHEA:24793]
Step 5 of 9: imidazole glycerol-phosphate synthase (EC 4.3.2.10); glutaminase (EC 3.5.1.2). Genes: hisH (H7A79_0284, A0A7H1MDD7)
  5-[(5-phospho-1-deoxy-D-ribulos-1-ylimino)methylamino]-1-(5-phospho-beta-D-ribosyl)imidazole-4-carboxamide + L-glutamine = D-erythro-1-(imidazol-4-yl)glycerol 3-phosphate + 5-amino-1-(5-phospho-beta-D-ribosyl)imidazole-4-carboxamide + L-glutamate + H(+) [RHEA:24793]
  L-glutamine + H2O = L-glutamate + NH4(+) [RHEA:15889]
Step 6 of 9: imidazoleglycerol-phosphate dehydratase (EC 4.2.1.19). Genes: hisB (H7A79_1684, A0A7H1MA68)
  D-erythro-1-(imidazol-4-yl)glycerol 3-phosphate = 3-(imidazol-4-yl)-2-oxopropyl phosphate + H2O [RHEA:11040]
Step 7 of 9: histidinol-phosphate transaminase (EC 2.6.1.9). Genes: hisC (H7A79_1685, A0A7H1MC31)
  L-histidinol phosphate + 2-oxoglutarate = 3-(imidazol-4-yl)-2-oxopropyl phosphate + L-glutamate [RHEA:23744]
Step 9 of 9: histidinol dehydrogenase (EC 1.1.1.23). Genes: hisD (H7A79_1502, A0A7H1ME92)
  L-histidinol + 2 NAD(+) + H2O = L-histidine + 2 NADH + 3 H(+) [RHEA:20641]

Not placed at a step:
Other members. Genes: hisZ (H7A79_0810, A0A7H1MBD3)
